Organism: Cardamine hirsuta
Source: MapMan bin assignment (PLAZA 5.0)

Genes assigned to this bin (2):
- CARHR060650
- CARHR060660

MapMan bin: Photosynthesis > photorespiration > hydroxypyruvate reductase activities > peroxisomal hydroxypyruvate reductase (HPR1)
Identifier: 1.3.6.1
Parent bin: Photosynthesis > photorespiration > hydroxypyruvate reductase activities
